Cadherin signaling - Oryza glaberrima (African rice)
KEGG pathway ogl04519
Organism: Oryza glaberrima (African rice) (Eukaryotes > Plants > Monocots > Grass family)
Derived from the reference map by orthology, which does not show that the pathway is active here.
Only part of this genome's gene assignments is listed here.

## Interactions and regulation (reference wiring, genes placed by orthology)
The complex of 127763166 [C3ORF10] + 127782587 [NCKAP1] + 127767675 [CYFIP] activates 127753987 [ARPC5] group (127753987 [ARPC5], 127767548 [ARPC4], 127762144 [ARPC3], 127764769 [ARPC1A_B], 127762177 [ACTR3], 127781918 [ACTR3], 127782780 [ACTR2], 127768489 [ARPC2], 127771365 [ARPC2]).
127783166 [MAP2K1] activates 127754639 [ERK] by phosphorylation.
The complex of 127763166 [C3ORF10] + 127782587 [NCKAP1] + 127767675 [CYFIP] activates 127753987 [ARPC5] group.

## Genes
127766594: shaggy-related protein kinase kappa-like [K03083; EC 2.7.11.26]
127783166: mitogen-activated protein kinase kinase 1 isoform X1 [K04368; EC 2.7.12.2]
127754639: mitogen-activated protein kinase 15 [K04371; EC 2.7.11.24]
127762433: rac-like GTP-binding protein 6 [K04392]
127762693: rac-like GTP-binding protein 5 [K04392]
127762938: rac-like GTP-binding protein 3 [K04392]
127763240: rac-like GTP-binding protein 7 [K04392]
127773994: rac-like GTP-binding protein 2 [K04392]
127777716: rac-like GTP-binding protein 4 [K04392]
127778261: rac-like GTP-binding protein 1 [K04392]
127764608: probable histone acetyltransferase HAC-like 1 [K04498; EC 2.3.1.48]
127777462: probable histone acetyltransferase HAC-like 2 isoform X1 [K04498; EC 2.3.1.48]
127778443: probable histone acetyltransferase HAC-like 3 isoform X1 [K04498; EC 2.3.1.48]
127763021: presenilin-like protein At1g08700 [K04505; EC 3.4.23.-]
127767615: presenilin-like protein At2g29900 [K04505; EC 3.4.23.-]
127767675: cytoplasmic FMR1 interacting protein [K05749]
127782587: NCK-associated protein 1 [K05750]
127763166: chromosome 3 open reading frame 10 [K05752]
127753987: actin-related protein 2/3 complex subunit 5A [K05754]
127767548: actin-related protein 2/3 complex subunit 4 [K05755]
127762144: actin-related protein 2/3 complex subunit 3 [K05756]
127764769: actin-related protein 2/3 complex subunit 1B-like [K05757]
127768489: actin-related protein 2/3 complex subunit 2A [K05758]
127771365: actin-related protein 2/3 complex subunit 2B-like isoform X1 [K05758]
127766204: presenilin enhancer 2 [K06170]
127764139: nicastrin [K06171]
127764663: gamma-secretase subunit APH-1 [K06172]
127753680: serine/threonine-protein phosphatase PP1-like [K06269; EC 3.1.3.16]
127763896: serine/threonine-protein phosphatase PP1 [K06269; EC 3.1.3.16]
127766763: serine/threonine-protein phosphatase PP1 [K06269; EC 3.1.3.16]
127775565: serine/threonine-protein phosphatase PP1 [K06269; EC 3.1.3.16]
127782571: serine/threonine-protein phosphatase PP1 isozyme 2-like isoform X1 [K06269; EC 3.1.3.16]
127786077: MOB kinase activator-like 1A [K06685]
127782780: actin-related protein 2 [K17260]
127762177: actin-related protein 3 isoform X1 [K18584]
127781918: actin-related protein 3-like [K18584]
